MapMan bin: Protein modification > cysteine disulfide formation > chloroplast > protein disulfide isomerase (LQY1)
Species: Oryza sativa Kitaake
Database: MapMan bin assignment (PLAZA 5.0)
Identifier: 18.12.2.2
Parent bin: Protein modification > cysteine disulfide formation > chloroplast

Genes assigned to this bin (1):
- OsKitaake03g108000
